D-glucarate degradation in Aquipseudomonas ullengensis

Class: Carbohydrate acid metabolism. Proteins placed by automatic annotation (unreviewed entries).

Sub-pathway: 2,5-dioxopentanoate from D-glucarate
Step 1 of 2: glucarate dehydratase (EC 4.2.1.40). Genes: gudD (H3H51_03030, A0A7W4LIU3)
  D-glucarate = 5-dehydro-4-deoxy-D-glucarate + H2O [RHEA:14573]
Step 2 of 2: 5-dehydro-4-deoxyglucarate dehydratase (EC 4.2.1.41). Genes: kdgD (H3H51_03040, A0A7W4Q8T7)
  5-dehydro-4-deoxy-D-glucarate + H(+) = 2,5-dioxopentanoate + CO2 + H2O [RHEA:24608]
